A KEGG organism pathway
Organism: Desulfobulbus oralis (Prokaryotes > Bacteria > Thermodesulfobacteriota > Desulfobulbus)
Genes are placed on KEGG's reference pathway by orthology. The organism may not use every step.

Reaction sequence 1
(1) D-Fructose 6-phosphate <=> D-Mannose 6-phosphate. D-Mannose 6-phosphate <=> D-Fructose 6-phosphate (R00772, EC 5.3.1.8). Catalysed by mannose-1-phosphate guanylyltransferase / mannose-6-phosphate isomerase: CAY53_03725.
(2) D-Mannose 6-phosphate <=> D-Mannose 1-phosphate (R01818, EC 5.4.2.8). Catalysed by phosphomannomutase: CAY53_03720.
(3) D-Mannose 1-phosphate => GDP-mannose. GTP + D-Mannose 1-phosphate <=> Diphosphate + GDP-mannose (R00885, EC 2.7.7.13). Catalysed by mannose-1-phosphate guanylyltransferase: CAY53_11440; mannose-1-phosphate guanylyltransferase / mannose-6-phosphate isomerase: CAY53_03725.

Further reactions
* D-Fructose => D-Fructose 6-phosphate. ATP + D-Fructose <=> ADP + D-Fructose 6-phosphate (R00760, EC 2.7.1.4). Catalysed by fructokinase: CAY53_09000.
* D-Fructose 6-phosphate => D-Fructose 1,6-bisphosphate. ATP + D-Fructose 6-phosphate <=> ADP + D-Fructose 1,6-bisphosphate (R00756, EC 2.7.1.11). Catalysed by ATP-dependent phosphofructokinase / diphosphate-dependent phosphofructokinase: CAY53_09770, CAY53_07645.
* D-Fructose 1,6-bisphosphate => D-Fructose 6-phosphate. D-Fructose 1,6-bisphosphate + H2O <=> D-Fructose 6-phosphate + Orthophosphate (R00762, EC 3.1.3.11). Catalysed by fructose-1,6-bisphosphatase I: CAY53_02620.
* D-Fructose 6-phosphate <=> D-Fructose 1,6-bisphosphate. Diphosphate + D-Fructose 6-phosphate <=> Orthophosphate + D-Fructose 1,6-bisphosphate (R00764, EC 2.7.1.90). Catalysed by ATP-dependent phosphofructokinase / diphosphate-dependent phosphofructokinase: CAY53_09770, CAY53_07645.
* D-Fructose 1,6-bisphosphate <=> D-Glyceraldehyde 3-phosphate. D-Fructose 1,6-bisphosphate <=> Glycerone phosphate + D-Glyceraldehyde 3-phosphate (R01068, EC 4.1.2.13). Catalysed by fructose-bisphosphate aldolase, class II: CAY53_11425.
* D-Glyceraldehyde 3-phosphate <=> Glycerone phosphate (R01015, EC 5.3.1.1). Catalysed by triosephosphate isomerase (TIM): CAY53_12110, CAY53_03755.
* D-Fructose 1-phosphate <=> Glycerone phosphate + D-Glyceraldehyde (R02568, EC 4.1.2.13). Catalysed by fructose-bisphosphate aldolase, class II: CAY53_11425.
* L-Fuculose 1-phosphate => (S)-Lactaldehyde + Glycerone phosphate. L-Fuculose 1-phosphate <=> Glycerone phosphate + (S)-Lactaldehyde (R02262, EC 4.1.2.17). Catalysed by L-fuculose-phosphate aldolase: CAY53_08275.
* D-Allose 6-phosphate <=> D-Allulose 6-phosphate (R09030, EC 5.3.1.6). Catalysed by ribose 5-phosphate isomerase B: CAY53_00335.

The pathway described above: Fructose and mannose metabolism - Desulfobulbus oralis
KEGG pathway deo00051
Class: Metabolism > Carbohydrate metabolism

Modules complete in this genome
* GDP-Man biosynthesis, Fru-6P => GDP-Man (M01000)
